MapMan bin: Vesicle trafficking > post-Golgi trafficking > clathrin coated vesicle (CCV) machinery > CCV accessory factor activities > clathrin assembly protein (PICALM9)
Species: Utricularia gibba
Database: MapMan bin assignment (PLAZA 5.0)
Identifier: 22.3.1.8.5
Parent bin: Vesicle trafficking > post-Golgi trafficking > clathrin coated vesicle (CCV) machinery > CCV accessory factor activities

Genes assigned to this bin (1):
- unitig_52.g17295
